One subsystem of Minicystis-rosea (paromita98/RECONSTRUCTION-OF-GENOME-SCALE-METABOLIC-MODEL), a genome-scale metabolic model of Minicystis rosea: 27 reactions and 13 genes.

1. (S)-malate:NAD+ oxidoreductase, EC 1.1.1.37
   NAD + L-Malate <=> H+ + NADH + Oxaloacetate  (cytosol)
   Genes: NZ_CP016211_1_13139502_13138576
   KEGG R00342; MetaNetX MNXR101439

2. acetyl-CoA:oxaloacetate C-acetyltransferase (thioester-hydrolysing), EC 2.3.3.3, 2.3.3.16, 2.3.3.1, 4.1.3.7
   H2O + Acetyl-CoA + Oxaloacetate => H+ + CoA + Citrate  (cytosol)
   KEGG R00351; MetaNetX MNXR96920

3. citrate hydroxymutase, EC 4.2.1.3, 4.2.1.4
   Citrate <=> Isocitrate  (cytosol)
   KEGG R01324; MetaNetX MNXR95384

4. Isocitrate:NADP+ oxidoreductase (decarboxylating), EC 1.1.1.42
   NADP + Isocitrate => CO2 + 2-Oxoglutarate + NADPH  (cytosol)
   Genes: NZ_CP016211_1_8034820_8033525
   KEGG R00267; MetaNetX MNXR100781

5. 2-Oxoglutarate carboxy-lyase, EC 4.1.1.71
   H+ + 2-Oxoglutarate => CO2 + 4-Oxobutanoate  (cytosol)
   Genes: NZ_CP016211_1_4377521_4375827
   KEGG R00272; MetaNetX MNXR102243

6. Succinate-semialdehyde:NADP+ oxidoreductase, EC 1.2.1.79
   H2O + NADP + 4-Oxobutanoate => 2 H+ + NADPH + Succinate  (cytosol)
   Genes: NZ_CP016211_1_14442815_14441388 or NZ_CP016211_1_15517280_15515829 or NZ_CP016211_1_3965134_3966495 or NZ_CP016211_1_6107594_6108952 or NZ_CP016211_1_6728941_6727532
   KEGG R00714; MetaNetX MNXR104541

7. fumarate reductase complex (i.e. FRD, involved in anaerobic respiration, repressed in aerobic respiration), EC 1.3.5.1
   Succinate + Ubiquinone-8 => Fumarate + Ubiquinol-8  (cytosol)
   Genes: NZ_CP016211_1_10595290_10594667 or NZ_CP016211_1_7375714_7374044

8. (S)-malate hydro-lyase (fumarate-forming), EC 4.2.1.2
   L-Malate <=> H2O + Fumarate  (cytosol)
   Genes: NZ_CP016211_1_11113102_11111726 or NZ_CP016211_1_14365891_14364290 or NZ_CP016211_1_1559109_1557739
   KEGG R01082; MetaNetX MNXR99705

9. fumarate reductase, EC 1.3.5.1
   Fumarate + Menaquinol 8 => Succinate + Menaquinone 8  (cytosol)
   Genes: NZ_CP016211_1_10595290_10594667 or NZ_CP016211_1_7375714_7374044

10. Succinic dehydrogenase, EC 1.3.5.1
   Succinate + Ubiquinone-6 => Fumarate + Ubiquinol-6  (cytosol)
   Genes: NZ_CP016211_1_10595290_10594667 or NZ_CP016211_1_7375714_7374044

11. fumarate reductase, EC 1.3.5.1
   Fumarate + 2-Demethylmenaquinol 8 => Succinate + 2-Demethylmenaquinone 8  (cytosol)
   Genes: NZ_CP016211_1_10595290_10594667 or NZ_CP016211_1_7375714_7374044

12. succinate dehydrogenase (menaquinol 7:0 proton), EC 1.3.5.1
   Fumarate [cytosol] + mql7 [extracellular space] <=> Succinate [cytosol] + Menaquinone 7 [extracellular space]
   Genes: NZ_CP016211_1_10595290_10594667 or NZ_CP016211_1_7375714_7374044

13. succinate dehydrogenase (methylmenaquinol 7: 0proton), EC 1.3.5.1
   Fumarate [cytosol] + methymenaquinol 7 [extracellular space] => Succinate [cytosol] + methylmenaquinone 7 [extracellular space]
   Genes: NZ_CP016211_1_10595290_10594667 or NZ_CP016211_1_7375714_7374044

14. menaquinone biosynthesis protein-related, EC 4.1.1.71
   H+ + 2-Oxoglutarate + Isochorismate => CO2 + Pyruvate + SHCHC  (cytosol)
   Genes: NZ_CP016211_1_4377521_4375827

15. Isocitrate:NADP+ oxidoreductase (decarboxylating), EC 1.1.1.42
   NADP + Isocitrate <=> H+ + NADPH + Oxalosuccinate  (cytosol)
   Genes: NZ_CP016211_1_8034820_8033525
   KEGG R01899; MetaNetX MNXR105340

16. oxalosuccinate carboxy-lyase (2-oxoglutarate-forming), EC 1.1.1.42
   H+ + Oxalosuccinate => CO2 + 2-Oxoglutarate  (cytosol)
   Genes: NZ_CP016211_1_8034820_8033525
   KEGG R00268; MetaNetX MNXR105305

17. Isocitrate:NADP+ oxidoreductase, EC 1.1.1.42
   NADP + D-threo-Isocitric acid <=> H+ + NADPH + Oxalosuccinate  (cytosol)
   Genes: NZ_CP016211_1_8034820_8033525

18. Isocitrate:NADP+ oxidoreductase, EC 1.1.1.42
   NADP + D-erythro-Isocitric acid <=> H+ + NADPH + Oxalosuccinate  (cytosol)
   Genes: NZ_CP016211_1_8034820_8033525

19. isocitrate hydro-lyase (cis-aconitate-forming), EC 4.2.1.3, 4.2.1.4
   Isocitrate <=> H2O + cis-Aconitate  (cytosol)
   KEGG R01900; MetaNetX MNXR95387

20. citrate hydro-lyase (cis-aconitate-forming), EC 4.2.1.3, 4.2.1.4
   Citrate <=> H2O + cis-Aconitate  (cytosol)
   KEGG R01325; MetaNetX MNXR95386

21. isocitrate hydro-lyase (cis-aconitate-forming), EC 4.2.1.3, 4.2.1.4
   D-threo-Isocitric acid <=> H2O + cis-Aconitate  (cytosol)

22. isocitrate hydro-lyase (cis-aconitate-forming), EC 4.2.1.3, 4.2.1.4
   D-erythro-Isocitric acid <=> H2O + cis-Aconitate  (cytosol)

23. citrate hydroxymutase, EC 4.2.1.3, 4.2.1.4
   Citrate <=> D-threo-Isocitric acid  (cytosol)

24. Isocitrate:NADP+ oxidoreductase (decarboxylating), EC 1.1.1.42
   NADP + D-threo-Isocitric acid => CO2 + 2-Oxoglutarate + NADPH  (cytosol)
   Genes: NZ_CP016211_1_8034820_8033525

25. citrate hydroxymutase, EC 4.2.1.3, 4.2.1.4
   Citrate <=> D-erythro-Isocitric acid  (cytosol)

26. Isocitrate:NADP+ oxidoreductase (decarboxylating), EC 1.1.1.42
   NADP + D-erythro-Isocitric acid => CO2 + 2-Oxoglutarate + NADPH  (cytosol)
   Genes: NZ_CP016211_1_8034820_8033525

27. alpha-ketoglutarate decarboxylase, EC 4.1.1.71
   CO2 + Succinatesemialdehyde-thiamindiphosphateanion => H+ + TPP + 2-Oxoglutarate  (cytosol)
   Genes: NZ_CP016211_1_4377521_4375827

Genes: NZ_CP016211_1_8034820_8033525, NZ_CP016211_1_4377521_4375827, NZ_CP016211_1_13139502_13138576, NZ_CP016211_1_14442815_14441388, NZ_CP016211_1_15517280_15515829, NZ_CP016211_1_3965134_3966495, NZ_CP016211_1_6107594_6108952, NZ_CP016211_1_6728941_6727532, NZ_CP016211_1_11113102_11111726, NZ_CP016211_1_14365891_14364290, NZ_CP016211_1_1559109_1557739, NZ_CP016211_1_10595290_10594667, NZ_CP016211_1_7375714_7374044

Subsystem: TCA cycle IV (2-oxoglutarate decarboxylase)